Lysine biosynthesis in Flavobacterium frigidarium
Subsystem of Flavobacterium_frigidarium_A3_bc50__testmultiplegenomes.RAST.fbamodel (TheMEMOLab/SalmonMicrobialGenomeAtlas_SMGA), a genome-scale metabolic model of Flavobacterium frigidarium. It holds 13 reactions and 10 genes.
The model file names no subsystems; reactions are grouped by the subsystem or pathway that their identifiers have in BiGG, VMH, KEGG or MetaCyc, so a group may be only a fragment of its pathway.

1. N6-(L-1,3-Dicarboxypropyl)-L-lysine:NADP+ oxidoreductase, EC 1.5.1.10
   H2O + NADP + Saccharopine <=> NADPH + L-Glutamate + H+ + 2-Aminoadipate 6-semialdehyde  (cytosol_0)
   Genes: Flavobacterium_frigidarium_A3_bc50__testmultiplegenomes.RAST.CDS.487

2. N Succinyl L 2 6 diaminoheptanedioate 2 oxoglutarate amino transferase, EC 2.6.1.17
   N-Succinyl-L-2-amino-6-oxopimelate + L-Glutamate => 2-Oxoglutarate + N-Succinyl-L-2,6-diaminopimelate  (cytosol_0)
   Genes: unknown gene

3. N-Succinyl-LL-2,6-diaminoheptanedioate amidohydrolase, EC 3.5.1.18
   H2O + N-Succinyl-L-2,6-diaminopimelate <=> Succinate + LL-2,6-Diaminopimelate  (cytosol_0)
   Genes: Flavobacterium_frigidarium_A3_bc50__testmultiplegenomes.RAST.CDS.489

4. LL-2,6-Diaminoheptanedioate 2-epimerase, EC 5.1.1.7
   LL-2,6-Diaminopimelate <=> meso-2,6-Diaminopimelate  (cytosol_0)
   Genes: Flavobacterium_frigidarium_A3_bc50__testmultiplegenomes.RAST.CDS.2765

5. UDP N acetylmuramoyl L alanyl D glutamate L meso 2 6 diaminoheptanedioate gamma ligase ADP forming, EC 6.3.2.13
   ATP + meso-2,6-Diaminopimelate + UDP-N-acetylmuramoyl-L-alanyl-D-glutamate => ADP + Phosphate + H+ + UDP-N-acetylmuramoyl-L-alanyl-D-gamma-glutamyl-meso-2-6-diaminopimelate  (cytosol_0)
   Genes: Flavobacterium_frigidarium_A3_bc50__testmultiplegenomes.RAST.CDS.2895

6. UDP N acetylmuramoyl L alanyl D glutamyl meso 2 6 diaminoheptanedioate D alanyl D alanine ligaseADP forming, EC 6.3.2.10, 6.3.2.15
   ATP + Ala-Ala + UDP-N-acetylmuramoyl-L-alanyl-D-gamma-glutamyl-meso-2-6-diaminopimelate => ADP + Phosphate + H+ + UDP-N-acetylmuramoyl-L-alanyl-D-glutamyl-6-carboxy-L-lysyl-D-alanyl- D-alanine  (cytosol_0)
   Genes: Flavobacterium_frigidarium_A3_bc50__testmultiplegenomes.RAST.CDS.368 or Flavobacterium_frigidarium_A3_bc50__testmultiplegenomes.RAST.CDS.664

7. meso 2 6 diaminoheptanedioate carboxy lyase L lysine forming, EC 4.1.1.20
   H+ + meso-2,6-Diaminopimelate => CO2 + L-Lysine  (cytosol_0)
   Genes: Flavobacterium_frigidarium_A3_bc50__testmultiplegenomes.RAST.CDS.2674

8. rxn03012, EC 3.5.99.-
   L-2-Amino-6-oxopimelate => H2O + H+ + tetrahydrodipicolinate  (cytosol_0)
   Genes: unknown gene

9. Succinyl CoA 2 3 4 5 tetrahydropyridine 2 6 dicarboxylate N succinyltransferase, EC 2.3.1.117
   H2O + Succinyl-CoA + tetrahydrodipicolinate => CoA + N-Succinyl-L-2-amino-6-oxopimelate  (cytosol_0)
   Genes: Flavobacterium_frigidarium_A3_bc50__testmultiplegenomes.RAST.CDS.2444

10. 2,3,4,5-Tetrahydrodipicolinate:NADP+ oxidoreductase, EC 1.3.1.26
   NADP + tetrahydrodipicolinate <=> NADPH + H+ + Dihydrodipicolinate  (cytosol_0)
   Genes: Flavobacterium_frigidarium_A3_bc50__testmultiplegenomes.RAST.CDS.881

11. 2,3,4,5-tetrahydrodipicolinate:NADP+ 4-oxidoreductase
   H2O + NADP + tetrahydrodipicolinate <=> NADPH + H+ + (2S,4S)-4-Hydroxy-2,3,4,5-tetrahydrodipicolinate  (cytosol_0)
   Genes: Flavobacterium_frigidarium_A3_bc50__testmultiplegenomes.RAST.CDS.881

12. L-aspartate-4-semialdehyde hydro-lyase [adding pyruvate and cyclizing; (2S,4S)-4-hydroxy-2,3,4,5-tetrahydrodipicolinate-forming], EC 4.3.3.7
   Pyruvate + L-Aspartate4-semialdehyde <=> H2O + H+ + (2S,4S)-4-Hydroxy-2,3,4,5-tetrahydrodipicolinate  (cytosol_0)
   Genes: Flavobacterium_frigidarium_A3_bc50__testmultiplegenomes.RAST.CDS.2321

13. 2,3,4,5-tetrahydrodipicolinate:NAD+ 4-oxidoreductase, EC 1.17.1.8
   H2O + NAD + tetrahydrodipicolinate <=> NADH + H+ + (2S,4S)-4-Hydroxy-2,3,4,5-tetrahydrodipicolinate  (cytosol_0)
   Genes: Flavobacterium_frigidarium_A3_bc50__testmultiplegenomes.RAST.CDS.881

Genes: Flavobacterium_frigidarium_A3_bc50__testmultiplegenomes.RAST.CDS.487, Flavobacterium_frigidarium_A3_bc50__testmultiplegenomes.RAST.CDS.2765, Flavobacterium_frigidarium_A3_bc50__testmultiplegenomes.RAST.CDS.2895, Flavobacterium_frigidarium_A3_bc50__testmultiplegenomes.RAST.CDS.2674, Flavobacterium_frigidarium_A3_bc50__testmultiplegenomes.RAST.CDS.368, Flavobacterium_frigidarium_A3_bc50__testmultiplegenomes.RAST.CDS.664, Flavobacterium_frigidarium_A3_bc50__testmultiplegenomes.RAST.CDS.2444, Flavobacterium_frigidarium_A3_bc50__testmultiplegenomes.RAST.CDS.881, Flavobacterium_frigidarium_A3_bc50__testmultiplegenomes.RAST.CDS.489, Flavobacterium_frigidarium_A3_bc50__testmultiplegenomes.RAST.CDS.2321